AGORA2 Dorea formicigenerans ERR1204069: Nucleotide interconversion
Organism: Dorea formicigenerans ERR1204069
39 reactions and 21 genes.

1. Adenylate Kinase (ADK1), EC 2.7.4.3
   AMP + ATP <-> 2 ADP  (cytosol)
   Genes: ERR1204069.contigs.RAST.CDS.616
   Rhea 12976; KEGG R00127; MetaNetX MNXR95450

2. adenylate kinase (Inorganic triphosphate) (ADK2), EC 2.7.4.3
   AMP + triphosphate(5-) <-> ADP + Diphosphate  (cytosol)
   Genes: ERR1204069.contigs.RAST.CDS.616
   MetaNetX MNXR480

3. ADPribose Diphosphatase (ADPRDP), EC 3.6.1.13
   ADPribose + H2O -> AMP + 2 H+ + alpha-D-Ribose 5-phosphate  (cytosol)
   Genes: ERR1204069.contigs.RAST.CDS.1836 or ERR1204069.contigs.RAST.CDS.2141
   MetaNetX MNXR95480

4. Adenylosuccinate Synthase (ADSS), EC 6.3.4.4
   L-aspartate + GTP + IMP -> N6-(1,2-Dicarboxyethyl)-AMP + GDP + 2 H+ + phosphate  (cytosol)
   Genes: ERR1204069.contigs.RAST.CDS.2136
   Rhea 15756; KEGG R01135; MetaNetX MNXR95495

5. 3, 5-Bisphosphate Nucleotidase (BPNT), EC 3.1.3.7, 3.1.3.97
   H2O + adenosine 3,5-bismonophosphate(4-) -> AMP + phosphate  (cytosol)
   Rhea 10043; KEGG R00188; MetaNetX MNXR96321

6. ATPcytidine 5-Phosphotransferase (CYTDK1), EC 2.7.1.213, 2.7.1.48
   ATP + Cytidine -> ADP + CMP + H+  (cytosol)
   Genes: ERR1204069.contigs.RAST.CDS.2295
   Rhea 24677; KEGG R00513; MetaNetX MNXR97041

7. cytidine kinase (GTP) (CYTDK2), EC 2.7.1.213, 2.7.1.48
   Cytidine + GTP -> CMP + GDP + H+  (cytosol)
   Genes: ERR1204069.contigs.RAST.CDS.2295
   Rhea 28165; KEGG R00517; MetaNetX MNXR97042

8. ITPcytidine 5-phosphotransferase (CYTDK3), EC 2.7.4.14
   Cytidine + ITP(3-) -> CMP + H+ + IDP(3-)  (cytosol)
   Genes: ERR1204069.contigs.RAST.CDS.3000 or ERR1204069.contigs.RAST.CDS.1969 or ERR1204069.contigs.RAST.CDS.1619 or ERR1204069.contigs.RAST.CDS.2038
   MetaNetX MNXR73711

9. Cytidylate Kinase (CMP) (CYTK1), EC 2.7.4.14, 2.7.4.25
   ATP + CMP <-> ADP + CDP  (cytosol)
   Genes: ERR1204069.contigs.RAST.CDS.1619 or ERR1204069.contigs.RAST.CDS.2038 or ERR1204069.contigs.RAST.CDS.1969 or ERR1204069.contigs.RAST.CDS.3000
   Rhea 11603; KEGG R00512; MetaNetX MNXR97047

10. Ribonucleoside-Diphosphate Reductase (CDP) (RNDR3), EC 1.17.4.1
   CDP + Reduced thioredoxin -> dCDP + H2O + Oxidized thioredoxin  (cytosol)
   KEGG R02024; MetaNetX MNXR104064

11. Cytidylate Kinase (dCMP) (CYTK2), EC 2.7.4.13, 2.7.4.14, 2.7.4.25
   ATP + dCMP <-> ADP + dCDP  (cytosol)
   Genes: ERR1204069.contigs.RAST.CDS.1969 or ERR1204069.contigs.RAST.CDS.2038 or ERR1204069.contigs.RAST.CDS.1619 or ERR1204069.contigs.RAST.CDS.3000
   Rhea 25097; KEGG R01665; MetaNetX MNXR97053

12. Deoxyguanylate Kinase (dGMP:ATP) (DGK1), EC 2.7.4.12, 2.7.4.13, 2.7.4.8
   ATP + dGMP <-> ADP + dGDP  (cytosol)
   Genes: ERR1204069.contigs.RAST.CDS.1445 or ERR1204069.contigs.RAST.CDS.2343
   Rhea 12700; KEGG R02090; MetaNetX MNXR97320

13. Deoxyuridine Phosphorylase (DURIPP), EC 2.4.2.1, 2.4.2.2, 2.4.2.3, 2.4.2.4
   Deoxyuridine + phosphate <-> 2-Deoxy-D-ribose 1-phosphate + uracil  (cytosol)
   Genes: ERR1204069.contigs.RAST.CDS.2313
   Rhea 22827; KEGG R02484; MetaNetX MNXR97818

14. hypoxanthine dehydrogenase (HXAND), EC 1.17.1.4
   H2O + Hypoxanthine + NAD+ -> H+ + NADH + Xanthine  (cytosol)
   Genes: ERR1204069.contigs.RAST.CDS.2303 or ERR1204069.contigs.RAST.CDS.2304
   Rhea 24673; KEGG R01768; MetaNetX MNXR100747

15. Purine-Nucleoside Phosphorylase (Xanthosine) (PUNP7), EC 2.4.2.-, 2.4.2.1
   phosphate + xanthosine <-> alpha-D-Ribose 1-phosphate + Xanthine  (cytosol)
   Genes: ERR1204069.contigs.RAST.CDS.2313
   Rhea 27641; KEGG R02297; MetaNetX MNXR103349

16. Purine-Nucleoside Phosphorylase (Adenosine) (PUNP1), EC 2.4.2.1
   Adenosine + phosphate <-> Adenine + alpha-D-Ribose 1-phosphate  (cytosol)
   Genes: ERR1204069.contigs.RAST.CDS.2313
   Rhea 27645; KEGG R01561; MetaNetX MNXR103343

17. IMP Dehydrogenase (IMPD), EC 1.1.1.205
   H2O + IMP + NAD+ -> H+ + NADH + Xanthosine 5-phosphate  (cytosol)
   Genes: ERR1204069.contigs.RAST.CDS.2653
   Rhea 11711; KEGG R01130; MetaNetX MNXR100830

18. GMP Synthase (GMPS2), EC 6.3.5.2
   ATP + L-glutamine + H2O + Xanthosine 5-phosphate -> AMP + L-glutamate + GMP + 2 H+ + Diphosphate  (cytosol)
   Genes: ERR1204069.contigs.RAST.CDS.734
   Rhea 11683; KEGG R01231; MetaNetX MNXR100384

19. Guanylate Kinase (GMP:ATP) (GK1), EC 2.7.4.8
   ATP + GMP <-> ADP + GDP  (cytosol)
   Genes: ERR1204069.contigs.RAST.CDS.2343 or ERR1204069.contigs.RAST.CDS.1445
   Rhea 20783; KEGG R00332; MetaNetX MNXR100144

20. guanylate kinase (GMPdATP) (GK2), EC 2.7.4.8
   dATP + GMP <-> dADP + GDP  (cytosol)
   Genes: ERR1204069.contigs.RAST.CDS.1445 or ERR1204069.contigs.RAST.CDS.2343
   MetaNetX MNXR69139

21. ATP:AMP Phosphotransferase Ec:2.7.4.11 (r0345)
   ATP + dAMP(2-) <-> ADP + dADP  (cytosol)
   Genes: ERR1204069.contigs.RAST.CDS.616
   MetaNetX MNXR68634

22. 5-Nucleotidase (GMP) (NTD9), EC 3.1.3.5
   GMP + H2O -> Guanosine + phosphate  (cytosol)
   Genes: ERR1204069.contigs.RAST.CDS.168
   Rhea 27717; KEGG R01227; MetaNetX MNXR100381

23. 5-Nucleotidase (XMP) (NTD10), EC 3.1.3.5
   H2O + Xanthosine 5-phosphate -> phosphate + xanthosine  (cytosol)
   Genes: ERR1204069.contigs.RAST.CDS.168
   Rhea 28533; KEGG R02719; MetaNetX MNXR102029

24. Nucleoside-Diphosphate Kinase (ATP:GDP) (NDPK1), EC 2.7.4.6
   ATP + GDP <-> ADP + GTP  (cytosol)
   Rhea 27689; KEGG R00330; MetaNetX MNXR96119

25. Nucleoside-Diphosphate Kinase (ATP:UDP) (NDPK2), EC 2.7.4.6
   ATP + UDP <-> ADP + UTP  (cytosol)
   Rhea 25101; KEGG R00156; MetaNetX MNXR101935

26. CTP Synthase (NH3) (CTPS1), EC 6.3.4.2
   ATP + Ammonium + UTP -> ADP + CTP + 2 H+ + phosphate  (cytosol)
   Genes: ERR1204069.contigs.RAST.CDS.449
   Rhea 16600; KEGG R00571; MetaNetX MNXR96944

27. ribonucleoside-triphosphate reductase (CTP) (RNTR3), EC 1.17.4.2
   CTP + Reduced thioredoxin -> dCTP + H2O + Oxidized thioredoxin  (cytosol)
   Genes: ERR1204069.contigs.RAST.CDS.2790
   KEGG R02022; MetaNetX MNXR104076

28. UTPcytidine 5-phosphotransferase (CYTDK4), EC 2.7.1.48
   Cytidine + UTP -> CMP + H+ + UDP  (cytosol)
   Genes: ERR1204069.contigs.RAST.CDS.2295
   MetaNetX MNXR73672

29. ribonucleoside-triphosphate reductase (UTP) (RNTR4), EC 1.17.4.2
   Reduced thioredoxin + UTP -> dUTP + H2O + Oxidized thioredoxin  (cytosol)
   Genes: ERR1204069.contigs.RAST.CDS.2790
   KEGG R02023; MetaNetX MNXR104079

30. 5-Nucleotidase (dAMP) (NTD6), EC 3.1.3.5, 3.1.3.89
   dAMP(2-) + H2O -> 2-deoxyadenosine + phosphate  (cytosol)
   Genes: ERR1204069.contigs.RAST.CDS.168
   Rhea 29374; KEGG R02088; MetaNetX MNXR102036

31. Deoxyadenosine Deaminase (DADA), EC 3.5.4.4
   2-deoxyadenosine + H2O + H+ -> Deoxyinosine + Ammonium  (cytosol)
   Genes: ERR1204069.contigs.RAST.CDS.1080
   Rhea 28193; KEGG R02556; MetaNetX MNXR97076

32. 5-Nucleotidase (AMP) (NTD7), EC 3.1.3.5
   AMP + H2O -> Adenosine + phosphate  (cytosol)
   Genes: ERR1204069.contigs.RAST.CDS.168
   Rhea 29378; KEGG R00183; MetaNetX MNXR102037

33. 5-Nucleotidase (dGMP) (NTD8), EC 3.1.3.5, 3.1.3.89
   dGMP + H2O -> Deoxyguanosine + phosphate  (cytosol)
   Genes: ERR1204069.contigs.RAST.CDS.168
   Rhea 29382; KEGG R01968; MetaNetX MNXR102038

34. ribonucleoside-triphosphate reductase (ATP) (RNTR1), EC 1.17.4.2
   ATP + Reduced thioredoxin -> dATP + H2O + Oxidized thioredoxin  (cytosol)
   Genes: ERR1204069.contigs.RAST.CDS.2790
   KEGG R02014; MetaNetX MNXR104070

35. ribonucleoside-triphosphate reductase (GTP) (RNTR2), EC 1.17.4.2
   GTP + Reduced thioredoxin -> dGTP + H2O + Oxidized thioredoxin  (cytosol)
   Genes: ERR1204069.contigs.RAST.CDS.2790
   KEGG R02020; MetaNetX MNXR104073

36. Thymidylate Synthase (TMDS), EC 2.1.1.45
   dUMP + 5,10-Methylenetetrahydrofolate -> 7,8-Dihydrofolate + dTMP  (cytosol)
   Genes: ERR1204069.contigs.RAST.CDS.2716
   KEGG R02101; MetaNetX MNXR104889

37. DTMP Kinase (DTMPK), EC 2.7.4.12, 2.7.4.13, 2.7.4.9
   ATP + dTMP -> ADP + dTDP  (cytosol)
   Rhea 13520; KEGG R02094; MetaNetX MNXR97804

38. Nucleoside-Diphosphate Kinase (ATP:dTDP) (NDPK4), EC 2.7.4.6
   ATP + dTDP <-> ADP + dTTP  (cytosol)
   Rhea 27685; KEGG R02093; MetaNetX MNXR101937

39. UMP Kinase (UMPK), EC 2.7.4.14, 2.7.4.22, 2.7.4.4
   ATP + UMP <-> ADP + UDP  (cytosol)
   KEGG R00158; MetaNetX MNXR105118